LPS core biosynthesis in Acetobacter orientalis

Class: Bacterial outer membrane biogenesis. Proteins placed by automatic annotation (unreviewed entries).

Member: lipid IVA 3-deoxy-D-manno-octulosonic acid transferase (EC 2.4.99.12). Genes: Abor_024_162 (A0A2Z5ZD47)
  lipid IVA (E. coli) + CMP-3-deoxy-beta-D-manno-octulosonate = alpha-Kdo-(2->6)-lipid IVA (E. coli) + CMP + H(+) [RHEA:28066]
